# Purine metabolism - Yersinia canariae
KEGG pathway yca00230
Organism: Yersinia canariae (Prokaryotes > Bacteria > Enterobacteria > Yersinia)
The steps and any description are KEGG's general ones. This genome's genes are matched to them by orthology.
Class: Metabolism > Nucleotide metabolism

## De novo purine biosynthesis, PRPP + glutamine => IMP (module M00048, complete in this genome)
1) 5-Phospho-alpha-D-ribose 1-diphosphate + L-Glutamine => 5-Phosphoribosylamine. 5-Phosphoribosylamine + Diphosphate + L-Glutamate <=> L-Glutamine + 5-Phospho-alpha-D-ribose 1-diphosphate + H2O (R01072, EC 2.4.2.14). Catalysed by amidophosphoribosyltransferase: purF (F0T03_07530).
2) 5-Phosphoribosylamine => 5'-Phosphoribosylglycinamide. ATP + 5-Phosphoribosylamine + Glycine <=> ADP + Orthophosphate + 5'-Phosphoribosylglycinamide (R04144, EC 6.3.4.13). Catalysed by phosphoribosylamine---glycine ligase: purD (F0T03_20050).
3) 5'-Phosphoribosylglycinamide => 5'-Phosphoribosyl-N-formylglycinamide. 10-Formyltetrahydrofolate + 5'-Phosphoribosylglycinamide <=> Tetrahydrofolate + 5'-Phosphoribosyl-N-formylglycinamide (R04325, EC 2.1.2.2). Catalysed by phosphoribosylglycinamide formyltransferase 1: purN (F0T03_06075). Alternatively: Formate + ATP + 5'-Phosphoribosylglycinamide <=> ADP + Orthophosphate + 5'-Phosphoribosyl-N-formylglycinamide (R06974, EC 6.3.1.21). Catalysed by phosphoribosylglycinamide formyltransferase 2: purT (F0T03_09560).
4) 5'-Phosphoribosyl-N-formylglycinamide => 2-(Formamido)-N1-(5'-phosphoribosyl)acetamidine. ATP + 5'-Phosphoribosyl-N-formylglycinamide + L-Glutamine + H2O <=> ADP + Orthophosphate + 2-(Formamido)-N1-(5'-phosphoribosyl)acetamidine + L-Glutamate (R04463, EC 6.3.5.3). Catalysed by phosphoribosylformylglycinamidine synthase: purL (F0T03_05625).
5) 2-(Formamido)-N1-(5'-phosphoribosyl)acetamidine => Aminoimidazole ribotide. ATP + 2-(Formamido)-N1-(5'-phosphoribosyl)acetamidine <=> ADP + Orthophosphate + Aminoimidazole ribotide (R04208, EC 6.3.3.1). Catalysed by phosphoribosylformylglycinamidine cyclo-ligase: purM (F0T03_06080).
6) Aminoimidazole ribotide => 5-Carboxyamino-1-(5-phospho-D-ribosyl)imidazole. ATP + Aminoimidazole ribotide + HCO3- <=> ADP + Orthophosphate + 5-Carboxyamino-1-(5-phospho-D-ribosyl)imidazole (R07404, EC 6.3.4.18). Catalysed by 5-(carboxyamino)imidazole ribonucleotide synthase: purK (F0T03_15880).
7) 5-Carboxyamino-1-(5-phospho-D-ribosyl)imidazole <=> 1-(5-Phospho-D-ribosyl)-5-amino-4-imidazolecarboxylate (R07405, EC 5.4.99.18). Catalysed by 5-(carboxyamino)imidazole ribonucleotide mutase: purE (F0T03_15875).
8) 1-(5-Phospho-D-ribosyl)-5-amino-4-imidazolecarboxylate <=> 1-(5'-Phosphoribosyl)-5-amino-4-(N-succinocarboxamide)-imidazole. ATP + 1-(5-Phospho-D-ribosyl)-5-amino-4-imidazolecarboxylate + L-Aspartate <=> ADP + Orthophosphate + 1-(5'-Phosphoribosyl)-5-amino-4-(N-succinocarboxamide)-imidazole (R04591, EC 6.3.2.6). Catalysed by phosphoribosylaminoimidazole-succinocarboxamide synthase: purC (F0T03_06135).
9) 1-(5'-Phosphoribosyl)-5-amino-4-(N-succinocarboxamide)-imidazole <=> 1-(5'-Phosphoribosyl)-5-amino-4-imidazolecarboxamide. 1-(5'-Phosphoribosyl)-5-amino-4-(N-succinocarboxamide)-imidazole <=> Fumarate + 1-(5'-Phosphoribosyl)-5-amino-4-imidazolecarboxamide (R04559, EC 4.3.2.2). Catalysed by adenylosuccinate lyase: purB (F0T03_09175).
10) 1-(5'-Phosphoribosyl)-5-amino-4-imidazolecarboxamide => 1-(5'-Phosphoribosyl)-5-formamido-4-imidazolecarboxamide. 10-Formyltetrahydrofolate + 1-(5'-Phosphoribosyl)-5-amino-4-imidazolecarboxamide <=> Tetrahydrofolate + 1-(5'-Phosphoribosyl)-5-formamido-4-imidazolecarboxamide (R04560, EC 2.1.2.3). Catalysed by phosphoribosylaminoimidazolecarboxamide formyltransferase / IMP cyclohydrolase: purH (F0T03_20045).
11) 1-(5'-Phosphoribosyl)-5-formamido-4-imidazolecarboxamide <=> IMP. IMP + H2O <=> 1-(5'-Phosphoribosyl)-5-formamido-4-imidazolecarboxamide (R01127, EC 3.5.4.10). Catalysed by phosphoribosylaminoimidazolecarboxamide formyltransferase / IMP cyclohydrolase: purH.

## Guanine ribonucleotide biosynthesis, IMP => GDP,GTP (module M00050, complete in this genome)
1) IMP => Xanthosine 5'-phosphate. IMP + NAD+ + H2O <=> Xanthosine 5'-phosphate + NADH + H+ (R01130, EC 1.1.1.205). Catalysed by IMP dehydrogenase: guaB (F0T03_05870).
2) Xanthosine 5'-phosphate => GMP. ATP + Xanthosine 5'-phosphate + Ammonia <=> AMP + Diphosphate + GMP (R01230, EC 6.3.5.2). Catalysed by GMP synthase (glutamine-hydrolysing): guaA (F0T03_05875). Alternatively: ATP + Xanthosine 5'-phosphate + L-Glutamine + H2O <=> AMP + Diphosphate + GMP + L-Glutamate (R01231, EC 6.3.5.2). Catalysed by GMP synthase (glutamine-hydrolysing): guaA.
3) GMP <=> GDP. ATP + GMP <=> ADP + GDP (R00332, EC 2.7.4.8). Catalysed by guanylate kinase: F0T03_00250.
4) GDP <=> GTP. ATP + GDP <=> ADP + GTP (R00330, EC 2.7.4.6). Catalysed by nucleoside-diphosphate kinase: F0T03_05805.

## Adenine ribonucleotide biosynthesis, IMP => ADP,ATP (module M00049, complete in this genome)
1) IMP => N6-(1,2-Dicarboxyethyl)-AMP. GTP + IMP + L-Aspartate <=> GDP + Orthophosphate + N6-(1,2-Dicarboxyethyl)-AMP (R01135, EC 6.3.4.4). Catalysed by adenylosuccinate synthase: F0T03_02480.
2) N6-(1,2-Dicarboxyethyl)-AMP => AMP. N6-(1,2-Dicarboxyethyl)-AMP <=> Fumarate + AMP (R01083, EC 4.3.2.2). Catalysed by adenylosuccinate lyase: purB.
3) AMP <=> ADP. ATP + AMP <=> 2 ADP (R00127, EC 2.7.4.3). Catalysed by adenylate kinase: F0T03_16065.
4) ADP <=> ATP. ATP + NDP <=> ADP + Nucleoside triphosphate (R00331, EC 2.7.4.6). Catalysed by nucleoside-diphosphate kinase: F0T03_05805.

## Deoxyribonucleotide biosynthesis, ADP/GDP/CDP/UDP => dATP/dGTP/dCTP/dUTP (module M00053, complete in this genome)
1) ADP => dADP. dADP + Thioredoxin disulfide + H2O <=> Thioredoxin + ADP (R02017, EC 1.17.4.1). Catalysed by ribonucleoside-diphosphate reductase alpha chain: nrdE (F0T03_05150), nrdA (F0T03_07845); ribonucleoside-diphosphate reductase beta chain: nrdF (F0T03_05145), nrdB (F0T03_07840).
2) dADP <=> dATP. ATP + dADP <=> ADP + dATP (R01137, EC 2.7.4.6). Catalysed by nucleoside-diphosphate kinase: F0T03_05805.
3) New starting compound: GDP => dGDP. dGDP + Thioredoxin disulfide + H2O <=> GDP + Thioredoxin (R02019, EC 1.17.4.1). Catalysed by ribonucleoside-diphosphate reductase alpha chain: nrdE, nrdA; ribonucleoside-diphosphate reductase beta chain: nrdF, nrdB.
4) dGDP <=> dGTP. ATP + dGDP <=> ADP + dGTP (R01857, EC 2.7.4.6). Catalysed by nucleoside-diphosphate kinase: F0T03_05805.
5) New starting compound: CDP => dCDP. dCDP + Thioredoxin disulfide + H2O <=> Thioredoxin + CDP (R02024, EC 1.17.4.1). Catalysed by ribonucleoside-diphosphate reductase alpha chain: nrdE, nrdA; ribonucleoside-diphosphate reductase beta chain: nrdF, nrdB.
6) dCDP => dCTP. ATP + dCDP <=> ADP + dCTP (R02326, EC 2.7.4.6). Catalysed by nucleoside-diphosphate kinase: F0T03_05805.
7) New starting compound: UDP => dUDP. dUDP + Thioredoxin disulfide + H2O <=> Thioredoxin + UDP (R02018, EC 1.17.4.1). Catalysed by ribonucleoside-diphosphate reductase alpha chain: nrdE, nrdA; ribonucleoside-diphosphate reductase beta chain: nrdF, nrdB.
8) dUDP => dUTP. ATP + dUDP <=> ADP + dUTP (R02331, EC 2.7.4.6). Catalysed by nucleoside-diphosphate kinase: F0T03_05805.

## Adenine ribonucleotide degradation, AMP => Urate (module M00958, partly present)
1) AMP => IMP. Reaction R00181. No gene is listed for this step.
2) IMP => Inosine. IMP + H2O <=> Inosine + Orthophosphate (R01126, EC 3.1.3.5, 3.1.3.-). Catalysed by 5'-nucleotidase: F0T03_15545; 5'/3'-nucleotidase: surE (F0T03_04420); 5'-nucleotidase / UDP-sugar diphosphatase: F0T03_15990; GMP/IMP 5'-nucleotidase: F0T03_20740.
3) From the substrate of step 1: AMP => Adenosine. AMP + H2O <=> Adenosine + Orthophosphate (R00183, EC 3.1.3.5). Catalysed by 5'-nucleotidase: F0T03_15545; 5'/3'-nucleotidase: surE; 5'-nucleotidase / UDP-sugar diphosphatase: F0T03_15990.
4) Adenosine => Inosine. Adenosine + H2O <=> Inosine + Ammonia (R01560, EC 3.5.4.4). Catalysed by adenosine deaminase: F0T03_10960; purine-nucleoside/S-methyl-5'-thioadenosine phosphorylase / adenosine deaminase: pgeF (F0T03_05045).
5) Inosine <=> Hypoxanthine. Inosine + Orthophosphate <=> Hypoxanthine + alpha-D-Ribose 1-phosphate (R01863, EC 2.4.2.1). Catalysed by purine-nucleoside phosphorylase: deoD (F0T03_03490); purine-nucleoside/S-methyl-5'-thioadenosine phosphorylase / adenosine deaminase: pgeF; purine/pyrimidine-nucleoside phosphorylase: ppnP (F0T03_16520).
6) Hypoxanthine => Xanthine. Reaction R01768 or R01769. No gene is listed for this step.
7) Xanthine => Urate. Reaction R02103 or R02107. No gene is listed for this step.

## Guanine ribonucleotide degradation, GMP => Urate (module M00959, partly present)
1) GMP => Guanosine. GMP + H2O <=> Guanosine + Orthophosphate (R01227, EC 3.1.3.5, 3.1.3.-). Catalysed by 5'-nucleotidase: F0T03_15545; 5'/3'-nucleotidase: surE; 5'-nucleotidase / UDP-sugar diphosphatase: F0T03_15990; GMP/IMP 5'-nucleotidase: F0T03_20740.
2) Guanosine <=> Guanine. Guanosine + Orthophosphate <=> Guanine + alpha-D-Ribose 1-phosphate (R02147, EC 2.4.2.1). Catalysed by purine-nucleoside phosphorylase: deoD; purine-nucleoside/S-methyl-5'-thioadenosine phosphorylase / adenosine deaminase: pgeF; purine/pyrimidine-nucleoside phosphorylase: ppnP.
3) Guanine => Xanthine. Reaction R01676. No gene is listed for this step.
4) Xanthine => Urate. Reaction R02103 or R02107. No gene is listed for this step.

## Further reactions
  D-Ribose 5-phosphate => 5-Phospho-alpha-D-ribose 1-diphosphate. ATP + D-Ribose 5-phosphate <=> AMP + 5-Phospho-alpha-D-ribose 1-diphosphate (R01049, EC 2.7.6.1). Catalysed by ribose-phosphate pyrophosphokinase: F0T03_11955.
  1-(5'-Phosphoribosyl)-5-amino-4-imidazolecarboxamide <=> 5-Amino-4-imidazolecarboxyamide. 1-(5'-Phosphoribosyl)-5-amino-4-imidazolecarboxamide + Diphosphate <=> 5-Amino-4-imidazolecarboxyamide + 5-Phospho-alpha-D-ribose 1-diphosphate (R04378, EC 2.4.2.7). Catalysed by adenine phosphoribosyltransferase: F0T03_16090.
  AMP => Adenine. AMP + H2O <=> Adenine + D-Ribose 5-phosphate (R00182, EC 3.2.2.4). Catalysed by AMP nucleosidase: F0T03_10790; pyrimidine/purine-5'-nucleotide nucleosidase: F0T03_17095.
  Hypoxanthine => IMP. IMP + Diphosphate <=> Hypoxanthine + 5-Phospho-alpha-D-ribose 1-diphosphate (R01132, EC 2.4.2.8). Catalysed by hypoxanthine phosphoribosyltransferase: F0T03_04150.
  Adenine <=> Deoxyadenosine. Deoxyadenosine + Orthophosphate <=> Adenine + 2-Deoxy-D-ribose 1-phosphate (R02557, EC 2.4.2.1). Catalysed by purine-nucleoside phosphorylase: deoD.
  dAMP <=> dADP. ATP + dAMP <=> ADP + dADP (R01547, EC 2.7.4.3). Catalysed by adenylate kinase: F0T03_16065.
  dAMP <=> Deoxyadenosine. dAMP + H2O <=> Deoxyadenosine + Orthophosphate (R02088, EC 3.1.3.5, 3.1.3.89). Catalysed by 5'-nucleotidase: F0T03_15545; 5'/3'-nucleotidase: surE; 5'-nucleotidase: F0T03_06495, F0T03_12825; 5'-deoxynucleotidase: F0T03_07635; 5'-nucleotidase / UDP-sugar diphosphatase: F0T03_15990.
  Deoxyadenosine => Deoxyinosine. Deoxyadenosine + H2O <=> Deoxyinosine + Ammonia (R02556, EC 3.5.4.4). Catalysed by adenosine deaminase: F0T03_10960.
  Deoxyinosine <=> Hypoxanthine. Deoxyinosine + Orthophosphate <=> Hypoxanthine + 2-Deoxy-D-ribose 1-phosphate (R02748, EC 2.4.2.1). Catalysed by purine-nucleoside phosphorylase: deoD.
  AMP <=> Adenine. AMP + Diphosphate <=> Adenine + 5-Phospho-alpha-D-ribose 1-diphosphate (R00190, EC 2.4.2.7). Catalysed by adenine phosphoribosyltransferase: F0T03_16090.
  Inosine <=> IMP. ATP + Inosine <=> ADP + IMP (R01131, EC 2.7.1.73). Catalysed by inosine kinase: F0T03_16010.
  Adenosine <=> Adenine. Adenosine + Orthophosphate <=> Adenine + alpha-D-Ribose 1-phosphate (R01561, EC 2.4.2.1). Catalysed by purine-nucleoside phosphorylase: deoD; purine-nucleoside/S-methyl-5'-thioadenosine phosphorylase / adenosine deaminase: pgeF; purine/pyrimidine-nucleoside phosphorylase: ppnP.
  Xanthine => Xanthosine 5'-phosphate. Xanthosine 5'-phosphate + Diphosphate <=> Xanthine + 5-Phospho-alpha-D-ribose 1-diphosphate (R02142, EC 2.4.2.22, 2.4.2.8). Catalysed by hypoxanthine phosphoribosyltransferase: F0T03_04150; xanthine phosphoribosyltransferase: F0T03_16625.
  Xanthosine 5'-phosphate => Xanthosine. Xanthosine 5'-phosphate + H2O <=> Xanthosine + Orthophosphate (R02719, EC 3.1.3.5). Catalysed by 5'-nucleotidase: F0T03_15545; 5'/3'-nucleotidase: surE; 5'-nucleotidase / UDP-sugar diphosphatase: F0T03_15990.
  Xanthosine <=> Xanthine. Xanthosine + Orthophosphate <=> Xanthine + alpha-D-Ribose 1-phosphate (R02297, EC 2.4.2.1). Catalysed by purine-nucleoside phosphorylase: deoD; purine/pyrimidine-nucleoside phosphorylase: ppnP.
  Urea => HCO3- + Ammonia. Urea + 2 H2O <=> HCO3- + 2 Ammonia (R13420, EC 3.5.1.5). Catalysed by urease subunit alpha: F0T03_05280; urease subunit beta: F0T03_05275; urease subunit gamma: F0T03_05270.
  (S)-Ureidoglycine => Glycine + Oxalureate. (S)-Ureidoglycine + Glyoxylate <=> Glycine + Oxalureate (R10908, EC 2.6.1.112). Catalysed by (S)-ureidoglycine---glyoxylate transaminase: F0T03_16775.
  P1,P4-Bis(5'-adenosyl)tetraphosphate => ADP. P1,P4-Bis(5'-adenosyl)tetraphosphate + H2O <=> 2 ADP (R00125, EC 3.6.1.41). Catalysed by bis(5'-nucleosyl)-tetraphosphatase (symmetrical): apaH (F0T03_03740).
  ATP => AMP. ATP + H2O <=> AMP + Diphosphate (R00087, EC 3.6.1.9). Catalysed by nucleoside triphosphate diphosphatase: mazG (F0T03_04305).
  ATP => 3',5'-Cyclic AMP. ATP <=> 3',5'-Cyclic AMP + Diphosphate (R00089, EC 4.6.1.1). Catalysed by adenylate cyclase, class 1: F0T03_00975; adenylate cyclase, class 2: F0T03_15000.
  3',5'-Cyclic AMP => AMP. 3',5'-Cyclic AMP + H2O <=> AMP (R00191, EC 3.1.4.17, 3.1.4.53). Catalysed by 3',5'-cyclic-nucleotide phosphodiesterase: F0T03_15410; 3',5'-cyclic-AMP phosphodiesterase: cpdA (F0T03_18735).
  ATP => dATP. ATP + Formate <=> dATP + CO2 + H2O (R11634, EC 1.1.98.6). Catalysed by ribonucleoside-triphosphate reductase (formate): nrdD (F0T03_02960).
  GMP => IMP. IMP + Ammonia + NADP+ <=> GMP + NADPH + H+ (R01134, EC 1.7.1.7). Catalysed by GMP reductase: F0T03_04030.
  GMP <=> Guanosine. ATP + Guanosine <=> ADP + GMP (R01228, EC 2.7.1.73). Catalysed by inosine kinase: F0T03_16010.
  Guanine => GMP. GMP + Diphosphate <=> Guanine + 5-Phospho-alpha-D-ribose 1-diphosphate (R01229, EC 2.4.2.22, 2.4.2.8). Catalysed by hypoxanthine phosphoribosyltransferase: F0T03_04150; xanthine phosphoribosyltransferase: F0T03_16625.
  dGTP => dGMP. dGTP + H2O <=> dGMP + Diphosphate (R01855, EC 3.6.1.-). Catalysed by XTP/dITP diphosphohydrolase: F0T03_17765.
  dGMP <=> Deoxyguanosine. dGMP + H2O <=> Deoxyguanosine + Orthophosphate (R01968, EC 3.1.3.5, 3.1.3.89). Catalysed by 5'-nucleotidase: F0T03_15545; 5'/3'-nucleotidase: surE; 5'-nucleotidase: F0T03_06495, F0T03_12825; 5'-deoxynucleotidase: F0T03_07635; 5'-nucleotidase / UDP-sugar diphosphatase: F0T03_15990.
  dGMP <=> dGDP. ATP + dGMP <=> ADP + dGDP (R02090, EC 2.7.4.8). Catalysed by guanylate kinase: F0T03_00250.
  N6-Succino-2-amino-2'-deoxyadenylate => dZMP. N6-Succino-2-amino-2'-deoxyadenylate <=> dZMP + Fumarate (R12851, EC 4.3.2.2). Catalysed by adenylosuccinate lyase: purB.
  dZMP => dZDP. dZMP + ATP <=> dZDP + ADP (R12852, EC 2.7.4.8). Catalysed by guanylate kinase: F0T03_00250.
  dZDP => dZTP. dZDP + ATP <=> dZTP + ADP (R12853, EC 2.7.4.6). Catalysed by nucleoside-diphosphate kinase: F0T03_05805.
  Deoxyguanosine <=> Guanine. Deoxyguanosine + Orthophosphate <=> Guanine + 2-Deoxy-D-ribose 1-phosphate (R01969, EC 2.4.2.1). Catalysed by purine-nucleoside phosphorylase: deoD.
  dGTP => Deoxyguanosine. dGTP + H2O <=> Deoxyguanosine + Triphosphate (R01856, EC 3.1.5.1). Catalysed by dGTPase: F0T03_04280.
  GTP => GMP. GTP + H2O <=> GMP + Diphosphate (R00426, EC 3.6.1.9). Catalysed by nucleoside triphosphate diphosphatase: mazG.
  GTP => Guanosine 3'-diphosphate 5'-triphosphate. ATP + GTP <=> AMP + Guanosine 3'-diphosphate 5'-triphosphate (R00429, EC 2.7.6.5). Catalysed by GTP pyrophosphokinase: relA (F0T03_04300); GTP diphosphokinase / guanosine-3',5'-bis(diphosphate) 3'-diphosphatase: spoT (F0T03_00240).
  Guanosine 3'-diphosphate 5'-triphosphate <=> Guanosine 3',5'-bis(diphosphate). Guanosine 3'-diphosphate 5'-triphosphate + H2O <=> Guanosine 3',5'-bis(diphosphate) + Orthophosphate (R03409, EC 3.6.1.11, 3.6.1.40). Catalysed by exopolyphosphatase / guanosine-5'-triphosphate,3'-diphosphate pyrophosphatase: ppx (F0T03_06045), ppx (F0T03_00850).
  Guanosine 3',5'-bis(diphosphate) <=> GDP. Guanosine 3',5'-bis(diphosphate) + H2O <=> GDP + Diphosphate (R00336, EC 3.1.7.2). Catalysed by GTP diphosphokinase / guanosine-3',5'-bis(diphosphate) 3'-diphosphatase: spoT.
  GTP => 3',5'-Cyclic GMP. GTP <=> 3',5'-Cyclic GMP + Diphosphate (R00434, EC 4.6.1.1). Catalysed by adenylate cyclase, class 1: F0T03_00975; adenylate cyclase, class 2: F0T03_15000.
  3',5'-Cyclic GMP => GMP. 3',5'-Cyclic GMP + H2O <=> GMP (R01234, EC 3.1.4.17). Catalysed by 3',5'-cyclic-nucleotide phosphodiesterase: F0T03_15410.
  GTP => dGTP. GTP + Formate <=> dGTP + CO2 + H2O (R11633, EC 1.1.98.6). Catalysed by ribonucleoside-triphosphate reductase (formate): nrdD.
  ITP => IDP. ITP + H2O <=> IDP + Orthophosphate (R00719, EC 3.6.1.73). Catalysed by inosine/xanthosine triphosphatase: yjjX (F0T03_03560).
  IDP <=> ITP. ATP + IDP <=> ADP + ITP (R00722, EC 2.7.4.6). Catalysed by nucleoside-diphosphate kinase: F0T03_05805.
  ITP => IMP. ITP + H2O <=> IMP + Diphosphate (R00720, EC 3.6.1.66). Catalysed by XTP/dITP diphosphohydrolase: F0T03_17765; nucleoside triphosphate diphosphatase: mazG.
  ADP-ribose => D-Ribose 5-phosphate. ADP-ribose + H2O <=> AMP + D-Ribose 5-phosphate (R01054, EC 3.6.1.13, 3.6.1.-). Catalysed by ADP-ribose diphosphatase: F0T03_18745; ADP compounds hydrolase: nudE (F0T03_20730).
  alpha-D-Ribose 1-phosphate <=> D-Ribose 5-phosphate (R01057, EC 5.4.2.2, 5.4.2.7). Catalysed by phosphoglucomutase: F0T03_15470; phosphopentomutase: F0T03_16145, deoB (F0T03_03485).
  XTP => Xanthosine 5'-phosphate. XTP + H2O <=> Xanthosine 5'-phosphate + Diphosphate (R02720, EC 3.6.1.66). Catalysed by XTP/dITP diphosphohydrolase: F0T03_17765.
  dIDP <=> dITP. ATP + dIDP <=> ADP + dITP (R03530, EC 2.7.4.6). Catalysed by nucleoside-diphosphate kinase: F0T03_05805.
  dITP => 2'-Deoxyinosine 5'-phosphate. dITP + H2O <=> 2'-Deoxyinosine 5'-phosphate + Diphosphate (R03531, EC 3.6.1.66). Catalysed by XTP/dITP diphosphohydrolase: F0T03_17765.
  2',3'-Cyclic AMP => 3'-AMP. 2',3'-Cyclic AMP + H2O <=> 3'-AMP (R03537, EC 3.1.4.16). Catalysed by 2',3'-cyclic-nucleotide 2'-phosphodiesterase / 3'-nucleotidase: F0T03_15320, F0T03_02565.
  3'-AMP => Adenosine. 3'-AMP + H2O <=> Adenosine + Orthophosphate (R01562, EC 3.1.3.6). Catalysed by 2',3'-cyclic-nucleotide 2'-phosphodiesterase / 3'-nucleotidase: F0T03_15320, F0T03_02565; 5'/3'-nucleotidase: surE.
  2',3'-Cyclic GMP => Guanosine 3'-phosphate. 2',3'-Cyclic GMP + H2O <=> Guanosine 3'-phosphate (R05135, EC 3.1.4.16). Catalysed by 2',3'-cyclic-nucleotide 2'-phosphodiesterase / 3'-nucleotidase: F0T03_15320, F0T03_02565.
  Guanosine 3'-phosphate => Guanosine. Guanosine 3'-phosphate + H2O <=> Guanosine + Orthophosphate (R02148, EC 3.1.3.6). Catalysed by 2',3'-cyclic-nucleotide 2'-phosphodiesterase / 3'-nucleotidase: F0T03_15320, F0T03_02565; 5'/3'-nucleotidase: surE.
  Sulfate => Adenylyl sulfate. ATP + Sulfate <=> Diphosphate + Adenylyl sulfate (R00529, EC 2.7.7.4). Catalysed by sulfate adenylyltransferase subunit 1: cysN (F0T03_04370); sulfate adenylyltransferase subunit 2: cysD (F0T03_04365).
  Adenylyl sulfate => 3'-Phosphoadenylyl sulfate. ATP + Adenylyl sulfate <=> ADP + 3'-Phosphoadenylyl sulfate (R00509, EC 2.7.1.25). Catalysed by adenylylsulfate kinase: cysC (F0T03_04375).

## Compounds on the reference map, across all species
ATP; ADP; CO2; Ammonia; AMP; GDP; Glycine; DNA; GTP; RNA; Glyoxylate; 3'-Phosphoadenylyl sulfate; Adenosine 3',5'-bisphosphate; Sulfate; L-Glutamine; ITP; Urea; IDP; D-Ribose 5-phosphate; 5-Phospho-alpha-D-ribose 1-diphosphate; IMP; dATP; GMP; Adenine; Carbamoyl phosphate; dADP; Oxalate; Adenosine; Adenylyl sulfate; Guanine; Hypoxanthine; dGTP; HCO3-; Inosine; ADP-ribose; Deoxyguanosine; dAMP; dGDP; dGMP; Urate; Xanthine; Guanosine; Allantoate; Deoxyadenosine; 3',5'-Cyclic AMP; (S)-Ureidoglycolate; alpha-D-Ribose 1-phosphate; Xanthosine 5'-phosphate; XTP; Oxalureate; 3',5'-Cyclic GMP; Guanosine 3',5'-bis(diphosphate); P1,P4-Bis(5'-adenosyl)tetraphosphate; P1,P4-Bis(5'-guanosyl) tetraphosphate; dIDP; dITP; 3'-AMP; Oxamate; Xanthosine; (S)-Ureidoglycine; (R)(-)-Allantoin; (S)-Allantoin; 2',3'-Cyclic AMP; N-Formiminoglycine; 5-Phosphoribosylamine; Aminoimidazole ribotide; Adenosine tetraphosphate; Inosine 5'-tetraphosphate; N6-(1,2-Dicarboxyethyl)-AMP; 5'-Phosphoribosylglycinamide; 5-Amino-4-imidazolecarboxyamide; 5'-Phosphoribosyl-N-formylglycinamide; P1,P4-Bis(5'-xanthosyl) tetraphosphate; Guanosine 3'-diphosphate 5'-triphosphate; 2-(Formamido)-N1-(5'-phosphoribosyl)acetamidine; 1-(5'-Phosphoribosyl)-5-amino-4-imidazolecarboxamide; 1-(5'-Phosphoribosyl)-5-formamido-4-imidazolecarboxamide; 1-(5-Phospho-D-ribosyl)-5-amino-4-imidazolecarboxylate; 1-(5'-Phosphoribosyl)-5-amino-4-(N-succinocarboxamide)-imidazole; 5-Aminoimidazole; Deoxyinosine; Urate-3-ribonucleoside; 5-Ureido-4-imidazole carboxylate; 5-Amino-4-imidazole carboxylate; Acetyl adenylate; Guanosine 3'-phosphate; 2',3'-Cyclic GMP; Imidazolone; 2'-Deoxyinosine 5'-phosphate; P1,P3-Bis(5'-adenosyl) triphosphate; 5'-Benzoylphosphoadenosine; 5'-Butyrylphosphoinosine; 5-Hydroxyisourate; 5-Hydroxy-2-oxo-4-ureido-2,5-dihydro-1H-imidazole-5-carboxylate; 5-Carboxyamino-1-(5-phospho-D-ribosyl)imidazole; N6-Succino-2-amino-2'-deoxyadenylate; dZMP; dZDP; dZTP; 8-Hydroxyadenine; 2,8-Dihydroxyadenine

## Modules complete in this genome
  De novo purine biosynthesis, PRPP + glutamine => IMP (M00048)
  Adenine ribonucleotide biosynthesis, IMP => ADP,ATP (M00049)
  Guanine ribonucleotide biosynthesis, IMP => GDP,GTP (M00050)
  Deoxyribonucleotide biosynthesis, ADP/GDP/CDP/UDP => dATP/dGTP/dCTP/dUTP (M00053)
  PRPP biosynthesis, ribose-5P => PRPP (M00005)

## Related pathways
  Pentose phosphate pathway; Arginine biosynthesis; Alanine, aspartate and glutamate metabolism; Glycine, serine and threonine metabolism; Histidine metabolism; Glyoxylate and dicarboxylate metabolism; Thiamine metabolism; Riboflavin metabolism; Folate biosynthesis
